# Monobactam biosynthesis - Sphingobium indicum UT26S
KEGG pathway sjp00261
Organism: Sphingobium indicum UT26S (Prokaryotes > Bacteria > Alphaproteobacteria > Sphingobium)
Genes are placed on KEGG's reference pathway by orthology. The organism may not use every step.
Class: Metabolism > Biosynthesis of other secondary metabolites

Reactions
L-Aspartate => 4-Phospho-L-aspartate. ATP + L-Aspartate <=> ADP + 4-Phospho-L-aspartate (R00480, EC 2.7.2.4). Catalysed by aspartate kinase: lysC (SJA_C1-24820).
Sulfate => Adenylyl sulfate. ATP + Sulfate <=> Diphosphate + Adenylyl sulfate (R00529, EC 2.7.7.4). Catalysed by bifunctional enzyme CysN/CysC: cysC (SJA_C2-00580); sulfate adenylyltransferase subunit 2: cysD (SJA_C2-00590).
Pyruvate + L-Aspartate 4-semialdehyde => (2S,4S)-4-Hydroxy-2,3,4,5-tetrahydrodipicolinate. L-Aspartate 4-semialdehyde + Pyruvate <=> (2S,4S)-4-Hydroxy-2,3,4,5-tetrahydrodipicolinate + H2O (R10147, EC 4.3.3.7). Catalysed by 4-hydroxy-tetrahydrodipicolinate synthase: dapA (SJA_C1-32860).
(2S,4S)-4-Hydroxy-2,3,4,5-tetrahydrodipicolinate => 2,3,4,5-Tetrahydrodipicolinate. 2,3,4,5-Tetrahydrodipicolinate + NAD+ + H2O <=> (2S,4S)-4-Hydroxy-2,3,4,5-tetrahydrodipicolinate + NADH + H+ (R04198, EC 1.17.1.8). Catalysed by 4-hydroxy-tetrahydrodipicolinate reductase: dapB (SJA_C1-19530).
(2S,4S)-4-Hydroxy-2,3,4,5-tetrahydrodipicolinate => 2,3,4,5-Tetrahydrodipicolinate. 2,3,4,5-Tetrahydrodipicolinate + NADP+ + H2O <=> (2S,4S)-4-Hydroxy-2,3,4,5-tetrahydrodipicolinate + NADPH + H+ (R04199, EC 1.17.1.8). Catalysed by 4-hydroxy-tetrahydrodipicolinate reductase: dapB.

Other genes on the map
asd (SJA_C1-16900): aspartate-semialdehyde dehydrogenase [K00133; EC 1.2.1.11]
